Organism: Mitosporidium daphniae. Proteins placed by automatic annotation (unreviewed entries).

Sub-pathway: N-acetyl-alpha-D-glucosamine 1-phosphate from alpha-D-glucosamine 6-phosphate (route I)
Step 1 of 2: glucosamine-phosphate N-acetyltransferase (EC 2.3.1.4). Genes: DI09_50p40 (A0A098VPD3)
  D-glucosamine 6-phosphate + acetyl-CoA = N-acetyl-D-glucosamine 6-phosphate + CoA + H(+) [RHEA:10292]
Step 2 of 2: phosphoacetylglucosamine mutase (EC 5.4.2.3). Genes: DI09_9p220 (A0A098VMD6)
  N-acetyl-alpha-D-glucosamine 1-phosphate = N-acetyl-D-glucosamine 6-phosphate [RHEA:23804]

Sub-pathway: alpha-D-glucosamine 6-phosphate from D-fructose 6-phosphate
Step 1 of 1: glutamine--fructose-6-phosphate transaminase (isomerizing) (EC 2.6.1.16). Genes: DI09_9p80 (A0A098VLY0)
  D-fructose 6-phosphate + L-glutamine = D-glucosamine 6-phosphate + L-glutamate [RHEA:13237]

Pathway: UDP-N-acetyl-alpha-D-glucosamine biosynthesis (nucleotide-sugar biosynthesis) in Mitosporidium daphniae.
